Coenzyme A biosynthesis in Cytobacillus praedii

Class: Cofactor biosynthesis. Proteins placed by automatic annotation (unreviewed entries).

Sub-pathway: CoA from (R)-pantothenate
Step 1 of 5: pantothenate kinase (EC 2.7.1.33). Genes: coaX (E0Y62_18155, A0A4R1AWU9)
  (R)-pantothenate + ATP = (R)-4'-phosphopantothenate + ADP + H(+) [RHEA:16373]
Step 3 of 5: phosphopantothenoylcysteine decarboxylase (EC 4.1.1.36); phosphopantothenate--cysteine ligase (CTP) (EC 6.3.2.5). Genes: coaBC (E0Y62_02045, A0A4R1AZE3)
  N-[(R)-4-phosphopantothenoyl]-L-cysteine + H(+) = (R)-4'-phosphopantetheine + CO2 [RHEA:16793]
  (R)-4'-phosphopantothenate + L-cysteine + CTP = N-[(R)-4-phosphopantothenoyl]-L-cysteine + CMP + diphosphate + H(+) [RHEA:19397]
Step 4 of 5: pantetheine-phosphate adenylyltransferase (EC 2.7.7.3). Genes: coaD (E0Y62_02370, A0A4V2NUW1)
  (R)-4'-phosphopantetheine + ATP + H(+) = 3'-dephospho-CoA + diphosphate [RHEA:19801]
Step 5 of 5: dephospho-CoA kinase (EC 2.7.1.24). Genes: coaE (E0Y62_13680, A0A4R1AV41)
  3'-dephospho-CoA + ATP = ADP + CoA + H(+) [RHEA:18245]
